AGORA2 Bifidobacterium longum BG7: Glycine, serine, alanine, and threonine metabolism
Organism: Bifidobacterium longum BG7
14 reactions and 14 genes.

1. aspartate kinase, irreversible
   L-aspartate + ATP -> 4-Phospho-L-aspartate + ADP  (cytosol)
   Genes: Bifidobacterium_longum_BG7__.RAST.CDS.155 or Bifidobacterium_longum_BG7__.RAST.CDS.156

2. aspartate-semialdehyde dehydrogenase, EC 1.2.1.11
   L-Aspartate 4-semialdehyde + NADP+ + phosphate <-> 4-Phospho-L-aspartate + H+ + NADPH  (cytosol)
   Genes: Bifidobacterium_longum_BG7__.RAST.CDS.157

3. glycine cleavage complex, EC 2.1.2.10
   S-Aminomethyldihydrolipoylprotein + 5,6,7,8-Tetrahydrofolate -> Dihydrolipolprotein + 5,10-Methylenetetrahydrofolate + Ammonium  (cytosol)
   Genes: Bifidobacterium_longum_BG7__.RAST.CDS.483 and unknown gene

4. glycine-cleavage complex, EC 1.8.1.4
   Dihydrolipolprotein + NAD+ -> H+ + Lipoylprotein + NADH  (cytosol)
   Genes: Bifidobacterium_longum_BG7__.RAST.CDS.651 or (unknown gene and Bifidobacterium_longum_BG7__.RAST.CDS.483) or unknown genes and Bifidobacterium_longum_BG7__.RAST.CDS.483)

5. Glycine Hydroxymethyltransferase, Reversible, EC 2.1.2.1
   L-serine + 5,6,7,8-Tetrahydrofolate <-> Glycine + H2O + 5,10-Methylenetetrahydrofolate  (cytosol)
   Genes: Bifidobacterium_longum_BG7__.RAST.CDS.692

6. homoserine dehydrogenase (NADH), EC 1.1.1.3
   L-homoserine + NAD+ <-> L-Aspartate 4-semialdehyde + H+ + NADH  (cytosol)
   Genes: Bifidobacterium_longum_BG7__.RAST.CDS.1902

7. homoserine dehydrogenase (NADPH), EC 1.1.1.3
   L-homoserine + NADP+ <-> L-Aspartate 4-semialdehyde + H+ + NADPH  (cytosol)
   Genes: Bifidobacterium_longum_BG7__.RAST.CDS.1902

8. homoserine kinase, EC 2.7.1.39
   ATP + L-homoserine -> ADP + H+ + O-phosphonato-L-homoserine(2-)  (cytosol)
   Genes: Bifidobacterium_longum_BG7__.RAST.CDS.1901

9. Threonine Synthase, EC 4.2.3.1
   H2O + O-phosphonato-L-homoserine(2-) -> phosphate + L-threonine  (cytosol)
   Genes: Bifidobacterium_longum_BG7__.RAST.CDS.691

10. Threonine aldolase
   L-threonine -> Acetaldehyde + Glycine  (cytosol)
   Genes: Bifidobacterium_longum_BG7__.RAST.CDS.618

11. L-Threonine Deaminase, EC 4.3.1.19
   L-threonine -> 2-Oxobutanoate + Ammonium  (cytosol)
   Genes: Bifidobacterium_longum_BG7__.RAST.CDS.2019

12. 3-Phospho-D-glycerateNAD+ 2-oxidoreductase, EC 1.1.1.95
   3-Phospho-D-glycerate + NAD+ <-> 3-phosphonatooxypyruvate(3-) + H+ + NADH  (cytosol)
   Genes: Bifidobacterium_longum_BG7__.RAST.CDS.1379

13. Phosphoserine Transaminase, EC 2.6.1.52
   3-phosphonatooxypyruvate(3-) + L-glutamate -> 2-Oxoglutarate + O-Phospho-L-serine  (cytosol)
   Genes: Bifidobacterium_longum_BG7__.RAST.CDS.1746

14. Phosphoserine Phosphatase (L-Serine), EC 3.1.3.3
   H2O + O-Phospho-L-serine -> phosphate + L-serine  (cytosol)
   Genes: Bifidobacterium_longum_BG7__.RAST.CDS.1570